# Homologous recombination - Polistes fuscatus (common paper wasp)
KEGG pathway pfuc03440
Organism: Polistes fuscatus (common paper wasp) (Eukaryotes > Animals > Insects > Hymenoptera)
Genes are placed on KEGG's reference pathway by orthology. The organism may not use every step.
Class: Genetic Information Processing > Replication and repair

Homologous recombination (HR) is essential for the accurate repair of DNA double-strand breaks (DSBs), potentially lethal lesions. HR takes place in the late S-G2 phase of the cell cycle and involves the generation of a single-stranded region of DNA, followed by strand invasion, formation of a Holliday junction, DNA synthesis using the intact strand as a template, branch migration and resolution. It is investigated that RecA/Rad51 family proteins play a central role. The breast cancer susceptibility protein Brca2 and the RecQ helicase BLM (Bloom syndrome mutated) are tumor suppressors that maintain genome integrity, at least in part, through HR.

## Interactions and regulation (reference wiring, genes placed by orthology)
Key: -> activation, -| inhibition, => induced expression, =| repressed expression, --- binding, -+- dissociation, ..> indirect effect, -/- lost interaction, ... state change.
rad50 --- mre11; 122516108 [RBBP8]
rad50 is linked to nbs (relation type not given)
122516108 [RBBP8] --- mre11
122513992 [BRIP1] --- mus101
122516839 [BABAM] --- 122516832 [BRE]; 122520957 [BRCC3]; 122520640 [FAM175A]
122525646 [BRCA2] --- Sem1

## Genes
mtSSB (122526627): single-stranded DNA-binding protein, mitochondrial [K03111]
rad50 (122514704): DNA repair protein RAD50 isoform X1 [K10866; EC 3.6.-.-]
mre11 (122515556): double-strand break repair protein MRE11 isoform X1 [K10865]
nbs (122516519): nibrin isoform X1 [K10867]
tefu (122514812): serine-protein kinase ATM isoform X1 [K04728; EC 2.7.11.1]
122518905: BRCA1-associated RING domain protein 1-like isoform X1 [K10683]
122525547: MATH and LRR domain-containing protein PFE0570w-like [K10683]
122516108: uncharacterized protein LOC122516108 [K20773; EC 3.1.-.-]
122513992: Fanconi anemia group J protein homolog isoform X1 [K15362; EC 5.6.2.3]
mus101 (122525812): DNA topoisomerase 2-binding protein 1 isoform X1 [K10728]
122520640: BRISC complex subunit FAM175B-like isoform X1 [K20774]
122516839: BRISC and BRCA1-A complex member 1-like isoform X1 [K20776]
122516832: BRISC and BRCA1-A complex member 2-like isoform X1 [K12173]
122520957: lys-63-specific deubiquitinase BRCC36-like [K11864; EC 3.4.19.-]
122525646: breast cancer type 2 susceptibility protein-like [K08775]
Sem1 (122525929): 26S proteasome complex subunit SEM1 [K10881]
RpA-70 (122513795): replication protein [K07466]
122520551: replication protein
122522365: replication protein
122523089: uncharacterized protein LOC122523089 [K10740]
122523493: DNA repair protein RAD51 homolog A-like [K04482]
122515775: DNA repair protein RAD52 homolog [K10873]
Rad51D (122525590): DNA repair protein RAD51 homolog 4-like [K10871]
Xrcc2 (122520943): DNA repair protein XRCC2 [K10879]
122517080: DNA repair protein XRCC3-like isoform X1 [K10880]
okr (122516696): DNA repair and recombination protein RAD54-like [K10875; EC 5.6.2.-]
122519915: DNA repair and recombination protein RAD54B-like isoform X1 [K10877; EC 5.6.2.-]
DNApol-delta (122515480): DNA polymerase delta catalytic subunit isoform X1 [K02327; EC 2.7.7.7]
122517457: DNA polymerase delta subunit 2-like isoform X1 [K02328]
122519908: DNA polymerase delta subunit 2-like [K02328]
122524041: DNA polymerase delta subunit 3-like isoform X1 [K03504]
Blm (122521507): Bloom syndrome protein homolog isoform X1 [K10901; EC 5.6.2.4]
Top3beta (122523662): DNA topoisomerase 3-beta-1 [K03165; EC 5.6.2.1]
Top3alpha (122525064): DNA topoisomerase 3-alpha isoform X1 [K03165; EC 5.6.2.1]
mus81 (122514226): crossover junction endonuclease MUS81 [K08991; EC 3.1.22.-]
mms4 (122526242): crossover junction endonuclease EME1 [K10882; EC 3.1.22.-]
